Siroheme biosynthesis in Thermodesulforhabdus norvegica

Class: Porphyrin-containing compound metabolism. Proteins placed by automatic annotation (unreviewed entries).

Sub-pathway: sirohydrochlorin from precorrin-2
Step 1 of 1: precorrin-2 dehydrogenase (EC 1.3.1.76). Genes: SAMN05660836_01975 (A0A1I4UV13)
  precorrin-2 + NAD(+) = sirohydrochlorin + NADH + 2 H(+) [RHEA:15613]

Not placed at a step:
Other members. Genes: SAMN05660836_00544 (A0A1I4RDB2)
